Pathway: Glyoxylate and dicarboxylate metabolism - Magnolia sinica
KEGG pathway msin00630
Organism: Magnolia sinica (Eukaryotes > Plants > other Core angiosperms > Magnolia family)
The steps and any description are KEGG's general ones. This genome's genes are matched to them by orthology.
Class: Metabolism > Carbohydrate metabolism

## Photorespiration (module M00532, complete in this genome)
1) D-Ribulose 1,5-bisphosphate => 2-Phosphoglycolate + 3-Phospho-D-glycerate. D-Ribulose 1,5-bisphosphate + Oxygen <=> 3-Phospho-D-glycerate + 2-Phosphoglycolate (R03140, EC 4.1.1.39). Catalysed by ribulose-bisphosphate carboxylase large chain: 131239064, rbcL (18128598); ribulose-bisphosphate carboxylase small chain: 131235612, 131237664, 131256732, 131217181.
2) 2-Phosphoglycolate => Glycolate. 2-Phosphoglycolate + H2O <=> Glycolate + Orthophosphate (R01334, EC 3.1.3.18). Catalysed by phosphoglycolate phosphatase: 131240069, 131257930.
3) Glycolate + Oxygen <=> Glyoxylate + Hydrogen peroxide (R00475, EC 1.1.3.15). Catalysed by (S)-2-hydroxy-acid oxidase: 131220707, 131227523, 131227778, 131227779, 131227781.
4) Hydrogen peroxide => Oxygen. 2 Hydrogen peroxide <=> Oxygen + 2 H2O (R00009, EC 1.11.1.6). Catalysed by catalase: 131237023, 131243309, 131243310.
5) From the product of step 3: Glyoxylate + L-Glutamate => 2-Oxoglutarate + Glycine. Glycine + 2-Oxoglutarate <=> Glyoxylate + L-Glutamate (R00372, EC 2.6.1.4, 2.6.1.44). Catalysed by alanine-glyoxylate transaminase / serine-glyoxylate transaminase / serine-pyruvate transaminase: 131250782; glutamate--glyoxylate aminotransferase: 131237900.
- Alternative to step 5: Glyoxylate => Glycine. L-Alanine + Glyoxylate <=> Pyruvate + Glycine (R00369, EC 2.6.1.44). Catalysed by alanine-glyoxylate transaminase / serine-glyoxylate transaminase / serine-pyruvate transaminase: 131250782; glutamate--glyoxylate aminotransferase: 131237900.
6) Glycine => L-Serine. 5,10-Methylenetetrahydrofolate + Glycine + H2O <=> Tetrahydrofolate + L-Serine (R00945, EC 2.1.2.1). Catalysed by glycine hydroxymethyltransferase: 131222820, 131239621, 131228947, 131234345, 131218750, 131246805.
7) L-Serine + Glyoxylate <=> Hydroxypyruvate + Glycine (R00588, EC 2.6.1.45). Catalysed by alanine-glyoxylate transaminase / serine-glyoxylate transaminase / serine-pyruvate transaminase: 131250782.
8) Hydroxypyruvate => D-Glycerate. D-Glycerate + NAD+ <=> Hydroxypyruvate + NADH + H+ (R01388, EC 1.1.1.29, 1.1.1.81). Catalysed by glycerate dehydrogenase: 131237137; glyoxylate/hydroxypyruvate reductase: 131248167, 131252670, 131254490. Alternatively: D-Glycerate + NADP+ <=> Hydroxypyruvate + NADPH + H+ (R01392, EC 1.1.1.79, 1.1.1.81). Catalysed by glyoxylate/hydroxypyruvate reductase: 131248167, 131252670, 131254490; glyoxylate/succinic semialdehyde reductase: 131222795, 131240297.
9) D-Glycerate => 3-Phospho-D-glycerate. ATP + D-Glycerate <=> ADP + 3-Phospho-D-glycerate (R01514, EC 2.7.1.31). Catalysed by D-glycerate 3-kinase: 131223321, 131255209.
10) From the product of step 7: Glycine => Ammonia. Glycine + Tetrahydrofolate + NAD+ <=> 5,10-Methylenetetrahydrofolate + Ammonia + CO2 + NADH + H+ (R01221, EC 1.4.1.27). Catalysed by glycine cleavage system P protein (glycine dehydrogenase): 131222744, 131218656; dihydrolipoyl dehydrogenase: 131224778, 131225910, 131230859; glycine cleavage system T protein (aminomethyltransferase): 131240746; glycine cleavage system H protein: 131248160, 131221015, 131233208.

## Glyoxylate cycle (module M00012, complete in this genome)
1) Acetyl-CoA + Oxaloacetate <=> Citrate. Citrate + CoA <=> Acetyl-CoA + H2O + Oxaloacetate (R00351, EC 2.3.3.1). Catalysed by citrate synthase: 131219475, 131222378, 131240932, 131245485.
2) Citrate <=> cis-Aconitate. Citrate <=> cis-Aconitate + H2O (R01325, EC 4.2.1.3). Catalysed by aconitate hydratase: 131237214, 131226125, 131240291.
3) cis-Aconitate <=> Isocitrate. Isocitrate <=> cis-Aconitate + H2O (R01900, EC 4.2.1.3). Catalysed by aconitate hydratase: 131237214, 131226125, 131240291.
4) Isocitrate => Glyoxylate. Isocitrate <=> Succinate + Glyoxylate (R00479, EC 4.1.3.1). Catalysed by isocitrate/methylisocitrate lyase: 131239171.
5) Acetyl-CoA + Glyoxylate <=> (S)-Malate. (S)-Malate + CoA <=> Acetyl-CoA + H2O + Glyoxylate (R00472, EC 2.3.3.9). Catalysed by malate synthase: 131239960, 131246281.
6) (S)-Malate <=> Oxaloacetate. (S)-Malate + NAD+ <=> Oxaloacetate + NADH + H+ (R00342, EC 1.1.1.37). Catalysed by malate dehydrogenase: 131240374, 131233893, 131245896; malate dehydrogenase: 131218790, 131250848, 131250849, 131228598, 131241065, 131242074, 131242075, 131245341, 131218597.

## Further reactions
- Acetyl-CoA => Acetoacetyl-CoA. 2 Acetyl-CoA <=> CoA + Acetoacetyl-CoA (R00238, EC 2.3.1.9). Catalysed by acetyl-CoA C-acetyltransferase: 131255811.
- Formate <=> CO2. Formate + NAD+ <=> H+ + CO2 + NADH (R00519, EC 1.17.1.9). Catalysed by formate dehydrogenase: 131235363.
- Oxalate => Oxalyl-CoA. ATP + Oxalate + CoA <=> AMP + Diphosphate + Oxalyl-CoA (R01558, EC 6.2.1.8). Catalysed by oxalate---CoA ligase: 131231815.
- Glycolate <=> Glyoxylate. Glycolate + NADP+ <=> Glyoxylate + NADPH + H+ (R00465, EC 1.1.1.79). Catalysed by glyoxylate/hydroxypyruvate reductase: 131248167, 131252670, 131254490; glyoxylate/succinic semialdehyde reductase: 131222795, 131240297.
- Glycolate <=> Glyoxylate. Glycolate + NAD+ <=> Glyoxylate + NADH + H+ (R00717, EC 1.1.1.29). Catalysed by glycerate dehydrogenase: 131237137.
- L-Glutamate => L-Glutamine. ATP + L-Glutamate + Ammonia <=> ADP + Orthophosphate + L-Glutamine (R00253, EC 6.3.1.2). Catalysed by glutamine synthetase: 131236225, 131251558, 131251559, 131251567, 131226144, 131226719, 131242937, 131242938.
- L-Glutamine + 2-Oxoglutarate => L-Glutamate. 2 L-Glutamate + 2 Oxidized ferredoxin <=> L-Glutamine + 2-Oxoglutarate + 2 Reduced ferredoxin + 2 H+ (R00021, EC 1.4.7.1). Catalysed by glutamate synthase (ferredoxin): 131251260.
- Acetate => Acetyl-CoA. ATP + Acetate + CoA <=> AMP + Diphosphate + Acetyl-CoA (R00235, EC 6.2.1.1). Catalysed by acetyl-CoA synthetase: 131239220; acetate/butyrate---CoA ligase: 131231100.
- N-Formylderivatives => Formate. Formamide + H2O <=> Formate + Ammonia (R00524, EC 3.5.1.49). Catalysed by formamidase: 131218986.
- N-Formylderivatives => Formate. 10-Formyltetrahydrofolate + H2O <=> Formate + Tetrahydrofolate (R00944, EC 3.5.1.10). Catalysed by formyltetrahydrofolate deformylase: 131248256.

## Compounds on the reference map, across all species
Oxygen; CO2; Ammonia; Pyruvate; Acetyl-CoA; L-Glutamate; 2-Oxoglutarate; Hydrogen peroxide; Acetate; Oxaloacetate; Glycine; Succinate; Glyoxylate; Formate; L-Glutamine; L-Serine; Succinyl-CoA; Propanoyl-CoA; Glycerone phosphate; Butanoyl-CoA; (S)-Malate; Citrate; Glycolate; Hydroxypyruvate; 3-Phospho-D-glycerate; Oxalate; D-Glycerate; Glycolaldehyde; Isocitrate; Oxalyl-CoA; Acetoacetyl-CoA; cis-Aconitate; meso-Tartaric acid; 2-Phospho-D-glycerate; (S)-Methylmalonyl-CoA; Formyl-CoA; Crotonoyl-CoA; Pentanoyl-CoA; (R,R)-Tartaric acid; Dihydroxyfumarate; 2-Phosphoglycolate; 4-Hydroxy-2-oxoglutarate; 2-Hydroxy-3-oxopropanoate; D-Ribulose 1,5-bisphosphate; (R)-Methylmalonyl-CoA; Ethylene glycol; Mesaconate; 3-Ethylmalate; 3-Oxalomalate; 3-Propylmalate; Formyl phosphate; 2-Hydroxy-3-oxoadipate; 2-Hydroxy-3-oxosuccinate; trans-2,3-Epoxysuccinate; (R)-3-Hydroxybutanoyl-CoA; L-threo-3-Methylaspartate; L-Malyl-CoA; L-erythro-3-Methylmalyl-CoA; 2-Methylfumaryl-CoA; N-Formylderivatives; (2S)-Ethylmalonyl-CoA; (2S)-Methylsuccinyl-CoA; (2R)-Ethylmalonyl-CoA; D-Ribulose 1-phosphate

## Modules complete in this genome
- Glyoxylate cycle (M00012)
- Glycine cleavage system (M00621)
- Photorespiration (M00532)

## Related pathways
- Glycolysis / Gluconeogenesis; Citrate cycle (TCA cycle); Pentose phosphate pathway; Ascorbate and aldarate metabolism; Fatty acid degradation; Purine metabolism; Alanine, aspartate and glutamate metabolism; Glycine, serine and threonine metabolism; Pyruvate metabolism; Carbon fixation by Calvin cycle; Vitamin B6 metabolism; Nitrogen metabolism
